One subsystem of EMBL GEMs Streptomyces indicus CGMCC 4 5727, a genome-scale metabolic model of Streptomyces indicus CGMCC 4 5727: 3 reactions and 4 genes.
The model file names no subsystems; reactions are grouped by the subsystem or pathway that their identifiers have in BiGG, VMH, KEGG or MetaCyc, so a group may be only a fragment of its pathway.

1. Allantoin transport in via proton symport
   Allantoin [extracellular space] + H+ [extracellular space] ⇌ Allantoin [cytosol] + H+ [cytosol]
   Genes: WP_093607366.1 or WP_093610345.1

2. Deoxyadenosine kinase, EC 2.7.1.76
   ATP + Deoxyadenosine → ADP + DAMP + H+  (cytosol)
   Genes: WP_093609235.1

3. Nucleoside diphosphate kinase  ATPIDP, EC 2.7.4.6
   ATP + IDP → ADP + ITP  (cytosol)
   Genes: WP_093613131.1

Subsystem: Purine metabolism